One subsystem of Chlorella Ohadii GEM (fayazsoleymani/c_ohadii_GEM), a genome-scale metabolic model of Chlorella ohadii: 7 reactions and 19 genes.
The model file names no subsystems; reactions are grouped by the subsystem or pathway that their identifiers have in BiGG, VMH, KEGG or MetaCyc, so a group may be only a fragment of its pathway.

- 2-oxoglutarate [cytoplasm] + L-aspartate [cytoplasm] → pmet_RXN-13697 [0]. aspartate transaminase;aspartate aminotransferase (EC 2.6.1.1), encoded by KAI7841624.1 or KAI7840509.1 or KAI7842681.1.
- phosphate + ATP + pyruvate → AMP + phosphoenolpyruvate + diphosphate + H+ in the cytoplasm. pyruvate phosphate dikinase;pyruvate orthophosphate dikinase (EC 2.7.9.1), encoded by KAI7845814.1.
- phosphoenolpyruvate [cytoplasm] + hydrogencarbonate [cytoplasm] → pmet_PEPCARBOX-RXN [0]. phosphoenolpyruvate carboxylase (EC 4.1.1.31), encoded by KAI7846334.1 or KAI7840424.1 or KAI7840423.1.
- NADP+ [mitochondrion] + (S)-malate [mitochondrion] → pmet_MALIC-NADP-RXN [0]. malate dehydrogenase (oxaloacetate-decarboxylating) (NADP+) (EC 1.1.1.40), encoded by KAI7844479.1 or KAI7837675.1 or KAI7837077.1 or KAI7841211.1 or KAI7836950.1.
- CO2 + H2O → H+ + hydrogencarbonate in the cytoplasm. beta-carbonic anhydrase;carbonate dehydratase (EC 4.2.1.1), encoded by KAI7838875.1 or KAI7839446.1 or KAI7846013.1 or KAI7846014.1.
- L-glutamate + pyruvate → L-alanine + 2-oxoglutarate in the mitochondrion. alanine transaminase (EC 2.6.1.2), encoded by KAI7845828.1.
- L-glutamate + oxaloacetate → 2-oxoglutarate + L-aspartate in the mitochondrion. aspartate aminotransferase;aspartate transaminase_mitochondrion (EC 2.6.1.1), encoded by KAI7843901.1 or KAI7836238.1.

Genes: KAI7841624.1, KAI7840509.1, KAI7842681.1, KAI7846334.1, KAI7840424.1, KAI7840423.1, KAI7845814.1, KAI7844479.1, KAI7837675.1, KAI7837077.1, KAI7841211.1, KAI7836950.1, KAI7838875.1, KAI7839446.1, KAI7846013.1, KAI7846014.1, KAI7845828.1, KAI7843901.1, KAI7836238.1

Subsystem: C4 photosynthetic carbon assimilation cycle, PEPCK type